UMP biosynthesis via salvage pathway in Lentilactobacillus kosonis

Class: Pyrimidine metabolism. Proteins placed by automatic annotation (unreviewed entries).

Sub-pathway: UMP from uracil
Step 1 of 1: uracil phosphoribosyltransferase (EC 2.4.2.9). Genes: upp (NBRC111893_1960, A0A401FN73)
  UMP + diphosphate = 5-phospho-alpha-D-ribose 1-diphosphate + uracil [RHEA:13017]

Sub-pathway: UMP from uridine
Step 1 of 1: uridine/cytidine kinase (EC 2.7.1.48). Genes: udk (NBRC111893_1015, A0A401FKF2)
  uridine + ATP = UMP + ADP + H(+) [RHEA:16825]
  cytidine + ATP = CMP + ADP + H(+) [RHEA:24674]
